Carbohydrates and related molecules in Nereida ignava CECT 5292
Subsystem of EMBL GEMs Nereida ignava CECT 5292, a genome-scale metabolic model of Nereida ignava CECT 5292. It holds 9 reactions and 3 genes.
The model file names no subsystems; reactions are grouped by the subsystem or pathway that their identifiers have in BiGG, VMH, KEGG or MetaCyc, so a group may be only a fragment of its pathway.

reaction | equation | compartment | EC | gene rule | PMID
ALDD3: Aldehyde dehydrogenase  propanal  NAD | H2O + NAD+ + Propanal → 2 H+ + NADH + Propionate (n-C3:0) | cytosol | - | WP_048599145.1 | -
ALDD31_1: Aldehyde dehydrogenase  aminoacetaldehyde  NAD | H2O + NAD+ + Aminoacetaldehyde → Glycine + H+ + NADH | cytosol | - | WP_048599145.1 | -
ALDD6: Aldehyde dehydrogenase  hexanal  NAD | H2O + NAD+ + Hexanal → 2 H+ + Hexanoate (n-C6:0) + NADH | cytosol | 1.2.1.3, 1.2.1.36, 1.2.1.48 | WP_048599145.1 | -
FORAMD | H2O + Formamide → Formate + Ammonium | cytosol | 3.5.1.49 | WP_048598699.1 | -
GLXCBL: Glyoxalate carboligase | 2 Glyoxylate + H+ → CO2 + 2 Hydroxy 3 oxopropanoate | cytosol | 4.1.1.47 | - | -
HOXPRx: 2 hydroxy 3 oxopropionate reductase  NAD | (R)-Glycerate + NAD+ ⇌ H+ + NADH + 2 Hydroxy 3 oxopropanoate | cytosol | 1.1.1, 1.1.1.60 | OLX08_RS08170 [WP_048598798_1] | -
INSCR: Inositol catabolic reactions  lumped | ATP + 2-Inosose → ADP + Dihydroxyacetone phosphate + 2 H+ + Malonate semialdehyde | cytosol | - | - | -
MCA: Methyl cis aconitase | 2-Methylcitrate ⇌ Methylisocitrate | cytosol | - | - | -
PGMT_B: B phosphoglucomutase | Beta D glucose 6 phosphate ⇌ Beta D Glucose 1 phosphate | cytosol | 5.4.2.6 | - | -